UDP-alpha-D-xylose biosynthesis in Fregata magnificens

Class: Nucleotide-sugar biosynthesis. Proteins placed by automatic annotation (unreviewed entries).

Sub-pathway: UDP-alpha-D-xylose from UDP-alpha-D-glucuronate
Step 1 of 1: UDP-glucuronate decarboxylase (EC 4.1.1.35). Genes: Uxs1 (FREMAG_R01336, A0A850W3P3)
  UDP-alpha-D-glucuronate + H(+) = UDP-alpha-D-xylose + CO2 [RHEA:23916]
